Polycomb repressive complex - Ziziphus jujuba (Chinese jujube)
KEGG pathway zju03083
Organism: Ziziphus jujuba (Chinese jujube) (Eukaryotes > Plants > Eudicots > Buckthorn family)
The steps and any description are KEGG's general ones. This genome's genes are matched to them by orthology.
Class: Genetic Information Processing > Chromosome

Genes
  107426143: histone-lysine N-methyltransferase EZA1 isoform X1 [K11430; EC 2.1.1.356]
  107431529: polycomb group protein FERTILIZATION-INDEPENDENT ENDOSPERM [K11462]
  107432746: polycomb group protein EMBRYONIC FLOWER 2 isoform X1 [K11463]
  107434986: polycomb group protein EMBRYONIC FLOWER 2 isoform X1 [K11463]
  107408962: WD-40 repeat-containing protein MSI4 isoform X1 [K10752]
  107418909: WD-40 repeat-containing protein MSI1 [K10752]
  107424014: WD-40 repeat-containing protein MSI4 [K10752]
  107427343: WD-40 repeat-containing protein MSI3 [K10752]
  107416332: probable UDP-N-acetylglucosamine--peptide N-acetylglucosaminyltransferase SPINDLY [K09667; EC 2.4.1.255]
  107417905: probable UDP-N-acetylglucosamine--peptide N-acetylglucosaminyltransferase SEC isoform X1 [K09667; EC 2.4.1.255]
  107421939: probable UDP-N-acetylglucosamine--peptide N-acetylglucosaminyltransferase SEC [K09667; EC 2.4.1.255]
  107417128: putative E3 ubiquitin-protein ligase RING1a isoform X1 [K10695; EC 2.3.2.27]
  107425269: putative E3 ubiquitin-protein ligase RING1a isoform X1 [K10695; EC 2.3.2.27]
  107411587: ubiquitin-conjugating enzyme E2-17 kDa [K06689; EC 2.3.2.23]
  [EC:2.3.2.23]
  107414543: LOW QUALITY PROTEIN: ubiquitin-conjugating enzyme E2 28 [K06689; EC 2.3.2.23]
  107417535: ubiquitin-conjugating enzyme E2-17 kDa [K06689; EC 2.3.2.23]
  107424154: ubiquitin-conjugating enzyme E2-17 kDa [K06689; EC 2.3.2.23]
  107427494: ubiquitin-conjugating enzyme E2-17 kDa [K06689; EC 2.3.2.23]
  107427499: ubiquitin-conjugating enzyme E2-17 kDa [K06689; EC 2.3.2.23]
  107431489: ubiquitin-conjugating enzyme E2 28 [K06689; EC 2.3.2.23]
  107422506: ubiquitin carboxyl-terminal hydrolase 2 [K11844; EC 3.4.19.12]
  107418934: SKP1-like protein 1B [K03094]
  107422401: SKP1-like protein 1B [K03094]
  107424461: SKP1-like protein 1A [K03094]
  107427757: SKP1-like protein 1A [K03094]
  107431705: SKP1-like protein 1A [K03094]
  107431713: LOW QUALITY PROTEIN: SKP1-like protein 1A [K03094]
  112491010: SKP1-like protein 10 [K03094]
  107405398: ubiquitin C-terminal hydrolase 12 [K11838; EC 3.4.19.12]
  107410264: ubiquitin C-terminal hydrolase 12 isoform X1 [K11838; EC 3.4.19.12]
  107413011: ubiquitin C-terminal hydrolase 12 isoform X1 [K11838; EC 3.4.19.12]
  107403348: putative casein kinase II subunit beta-4 isoform X1 [K03115]
  107408095: casein kinase II subunit beta-2 isoform X1 [K03115]
  107414077: casein kinase II subunit beta-1 [K03115]
  107409549: protein TRANSPARENT TESTA GLABRA 1 [K11805]
  107416321: WD repeat-containing protein LWD1 [K11805]
  107427983: WD repeat-containing protein LWD1 [K11805]
  107433628: uncharacterized protein LOC107433628 isoform X1 [K14827]
  107416576: histone acetyltransferase HAC12 isoform X1 [K04498; EC 2.3.1.48]
  107428074: histone acetyltransferase HAC1 isoform X1 [K04498; EC 2.3.1.48]
  107414839: transcription factor-like protein DPB isoform X1 [K04683]
  107424994: COMPASS-like H3K4 histone methylase component WDR5A [K14963]
  107426407: COMPASS-like H3K4 histone methylase component WDR5B [K14963]
  107410367: histone deacetylase 19 [K06067; EC 3.5.1.98]
  107410510: histone deacetylase 9 isoform X1 [K06067; EC 3.5.1.98]
  107418307: histone deacetylase 6 [K06067; EC 3.5.1.98]
